Isopentenyl diphosphate biosynthesis via DXP pathway in Ventosimonas gracilis

Class: Isoprenoid biosynthesis. Proteins placed by automatic annotation (unreviewed entries).

Sub-pathway: isopentenyl diphosphate from 1-deoxy-D-xylulose 5-phosphate
Step 1 of 6: 1-deoxy-D-xylulose-5-phosphate reductoisomerase (EC 1.1.1.267). Genes: dxr (AXE65_02430, A0A139SUQ3)
  2-C-methyl-D-erythritol 4-phosphate + NADP(+) = 1-deoxy-D-xylulose 5-phosphate + NADPH + H(+) [RHEA:13717]
Step 2 of 6: 2-C-methyl-D-erythritol 4-phosphate cytidylyltransferase (EC 2.7.7.60). Genes: ispD (AXE65_07420, A0A139SI52)
  2-C-methyl-D-erythritol 4-phosphate + CTP + H(+) = 4-CDP-2-C-methyl-D-erythritol + diphosphate [RHEA:13429]
Step 3 of 6: 4-(cytidine 5'-diphospho)-2-C-methyl-D-erythritol kinase (EC 2.7.1.148). Genes: ispE (AXE65_02490, A0A139SUQ2)
  4-CDP-2-C-methyl-D-erythritol + ATP = 4-CDP-2-C-methyl-D-erythritol 2-phosphate + ADP + H(+) [RHEA:18437]
Step 4 of 6: 2-C-methyl-D-erythritol 2,4-cyclodiphosphate synthase (EC 4.6.1.12). Genes: ispF (AXE65_13090, A0A139SV26)
  4-CDP-2-C-methyl-D-erythritol 2-phosphate = 2-C-methyl-D-erythritol 2,4-cyclic diphosphate + CMP [RHEA:23864]
Step 5 of 6: (E)-4-hydroxy-3-methylbut-2-enyl-diphosphate synthase (flavodoxin) (EC 1.17.7.3). Genes: ispG (AXE65_09520, A0A139SY11)
  (2E)-4-hydroxy-3-methylbut-2-enyl diphosphate + oxidized [flavodoxin] + H2O + 2 H(+) = 2-C-methyl-D-erythritol 2,4-cyclic diphosphate + reduced [flavodoxin] [RHEA:43604]
Step 6 of 6: 4-hydroxy-3-methylbut-2-enyl diphosphate reductase (EC 1.17.7.4). Genes: ispH (AXE65_00635, A0A139SX96)
  isopentenyl diphosphate + 2 oxidized [2Fe-2S]-[ferredoxin] + H2O = (2E)-4-hydroxy-3-methylbut-2-enyl diphosphate + 2 reduced [2Fe-2S]-[ferredoxin] + 2 H(+) [RHEA:24488]
  dimethylallyl diphosphate + 2 oxidized [2Fe-2S]-[ferredoxin] + H2O = (2E)-4-hydroxy-3-methylbut-2-enyl diphosphate + 2 reduced [2Fe-2S]-[ferredoxin] + 2 H(+) [RHEA:24825]
